UDP-N-acetyl-alpha-D-glucosamine biosynthesis in Qipengyuania pelagi

Class: Nucleotide-sugar biosynthesis. Proteins placed by automatic annotation (unreviewed entries).

Sub-pathway: UDP-N-acetyl-alpha-D-glucosamine from N-acetyl-alpha-D-glucosamine 1-phosphate
Step 1 of 1: UDP-N-acetylglucosamine diphosphorylase (EC 2.7.7.23); glucosamine-1-phosphate N-acetyltransferase (EC 2.3.1.157). Genes: glmU (GRI47_02345, A0A844Y4T5)
  N-acetyl-alpha-D-glucosamine 1-phosphate + UTP + H(+) = UDP-N-acetyl-alpha-D-glucosamine + diphosphate [RHEA:13509]
  alpha-D-glucosamine 1-phosphate + acetyl-CoA = N-acetyl-alpha-D-glucosamine 1-phosphate + CoA + H(+) [RHEA:13725]
